DTTP biosynthesis in Micromonospora costi

Class: Pyrimidine metabolism. Proteins placed by automatic annotation (unreviewed entries).

Member: thymidylate synthase (FAD) (EC 2.1.1.148). Genes: thyX (D7193_04460, A0A3B0ABX5)
  dUMP + (6R)-5,10-methylene-5,6,7,8-tetrahydrofolate + NADPH + H(+) = dTMP + (6S)-5,6,7,8-tetrahydrofolate + NADP(+) [RHEA:29043]
